Organism: Gillisia limnaea DSM 15749. Proteins placed by automatic annotation (unreviewed entries).

Sub-pathway: pyridoxine 5'-phosphate from D-erythrose 4-phosphate
Step 3 of 5: phosphoserine transaminase (EC 2.6.1.52). Genes: serC (Gilli_0579, H2BZU9)
  O-phospho-L-serine + 2-oxoglutarate = 3-phosphooxypyruvate + L-glutamate [RHEA:14329]
  4-(phosphooxy)-L-threonine + 2-oxoglutarate = (R)-3-hydroxy-2-oxo-4-phosphooxybutanoate + L-glutamate [RHEA:16573]
Step 5 of 5: pyridoxine 5'-phosphate synthase (EC 2.6.99.2). Genes: pdxJ (Gilli_2728, H2BYZ7)
  3-amino-2-oxopropyl phosphate + 1-deoxy-D-xylulose 5-phosphate = pyridoxine 5'-phosphate + phosphate + 2 H2O + H(+) [RHEA:15265]

Pathway: pyridoxine 5'-phosphate biosynthesis (cofactor biosynthesis) in Gillisia limnaea DSM 15749.
